Protein lipoylation via exogenous pathway in Talaromyces islandicus

Class: Protein modification. Proteins placed by automatic annotation (unreviewed entries).

Other members. Genes: PISL3812_02436 (A0A0U1LPX0)
